Target: AK4
Organism: Homo sapiens
Evidence: text mining, prediction, high-throughput screens or automatic expansion of pathway diagrams; not curated as such by hand
Identifier: P27144
Protein name: Adenylate kinase 4, mitochondrial

Text-mined or predicted regulation:
1. TAL1 (T-cell acute lymphocytic leukemia protein 1) regulates transcription of AK4 [PAZAR, DoRothEA confidence D; PMID 21795385]
2. Transcription factors without a cited paper, each regulates transcription of AK4: CEBPA [PAZAR, ReMap, DoRothEA confidence B]; CTCF, E2F4, EGR1, FOS, FOXA1, GATA2, GATA3, HNF4A, PRDM14, SPI1, STAT1 [PAZAR, DoRothEA confidence D]; HMGN3, LEF1, TP73 [ReMap, DoRothEA confidence D]; ONECUT1 [JASPAR, ReMap, DoRothEA confidence C]